A KEGG organism pathway
Organism: Pirellulimonas nuda (Prokaryotes > Bacteria > Planctomycetota > Pirellulimonas)
Projected from a reference pathway through KEGG orthologs, so not all of it need apply to this organism.

Reactions:
3-Oxo-OPC8-CoA => OPC6-CoA. OPC6-CoA + Acetyl-CoA <=> CoA + 3-Oxo-OPC8-CoA (R07891, EC 2.3.1.16). Catalysed by acetyl-CoA acyltransferase: fadA (Pla175_47410).
3-Oxo-OPC6-CoA => OPC4-CoA. OPC4-CoA + Acetyl-CoA <=> CoA + 3-Oxo-OPC6-CoA (R07895, EC 2.3.1.16). Catalysed by acetyl-CoA acyltransferase: fadA.
3-Oxo-OPC4-CoA => (+)-7-Isojasmonic acid CoA. (+)-7-Isojasmonic acid CoA + Acetyl-CoA <=> CoA + 3-Oxo-OPC4-CoA (R07899, EC 2.3.1.16). Catalysed by acetyl-CoA acyltransferase: fadA.

This pathway is alpha-Linolenic acid metabolism - Pirellulimonas nuda.
KEGG pathway pnd00592
Class: Metabolism > Lipid metabolism
